# Lipid metabolism > fatty acid biosynthesis > fatty acid desaturation > trans-delta-3-hexadecenoic acid phosphatidylglycerol desaturase (FAD4)

Organism: Asparagus officinalis
Source: MapMan bin assignment (PLAZA 5.0)

Genes assigned to this bin (2):
- evm.TU.AsparagusV1_08.2596.V1.1
- evm.TU.AsparagusV1_08.2598.V1.1

Identifier: 5.1.7.4
Parent bin: Lipid metabolism > fatty acid biosynthesis > fatty acid desaturation
